A KEGG organism pathway
Organism: Moellerella wisconsensis (Prokaryotes > Bacteria > Enterobacteria > Moellerella)
Derived from the reference map by orthology, which does not show that the pathway is active here.

Reaction sequence 1:
1) D-Galactose <=> alpha-D-Galactose (R10619, EC 5.1.3.3). Catalysed by aldose 1-epimerase: galM (MNY66_10915).
2) alpha-D-Galactose => alpha-D-Galactose 1-phosphate. ATP + alpha-D-Galactose <=> ADP + alpha-D-Galactose 1-phosphate (R01092, EC 2.7.1.6). Catalysed by galactokinase: galK (MNY66_10920).
3) alpha-D-Galactose 1-phosphate + UDP-glucose <=> UDP-alpha-D-galactose + D-Glucose 1-phosphate. UDP-glucose + alpha-D-Galactose 1-phosphate <=> D-Glucose 1-phosphate + UDP-alpha-D-galactose (R00955, EC 2.7.7.12). Catalysed by UDPglucose--hexose-1-phosphate uridylyltransferase: MNY66_10925.
4) UDP-alpha-D-galactose <=> UDP-glucose. UDP-glucose <=> UDP-alpha-D-galactose (R00291, EC 5.1.3.2). Catalysed by UDP-glucose 4-epimerase: galE (MNY66_15465).

Further reactions:
D-Tagatose 6-phosphate <=> D-Tagatose 1,6-bisphosphate. D-Tagatose 6-phosphate + ATP <=> D-Tagatose 1,6-bisphosphate + ADP (R03236, EC 2.7.1.11). Catalysed by 6-phosphofructokinase 1: pfkA (MNY66_15420).
D-Tagatose 1,6-bisphosphate <=> Glycerone phosphate + D-Glyceraldehyde 3-phosphate (R01069, EC 4.1.2.40). Catalysed by tagatose 1,6-diphosphate aldolase GatY/KbaY: MNY66_11550; D-tagatose-1,6-bisphosphate aldolase subunit GatZ/KbaZ: kbaZ (MNY66_11525).
D-Tagatose 6-phosphate <=> D-Tagatose 1,6-bisphosphate. CTP + D-Tagatose 6-phosphate <=> CDP + D-Tagatose 1,6-bisphosphate (R03237, EC 2.7.1.11). Catalysed by 6-phosphofructokinase 1: pfkA.
D-Tagatose 6-phosphate <=> D-Tagatose 1,6-bisphosphate. UTP + D-Tagatose 6-phosphate <=> UDP + D-Tagatose 1,6-bisphosphate (R03238, EC 2.7.1.11). Catalysed by 6-phosphofructokinase 1: pfkA.
D-Tagatose 6-phosphate <=> D-Tagatose 1,6-bisphosphate. ITP + D-Tagatose 6-phosphate <=> IDP + D-Tagatose 1,6-bisphosphate (R03239, EC 2.7.1.11). Catalysed by 6-phosphofructokinase 1: pfkA.
Lactose => alpha-D-Glucose + D-Galactose. Lactose + H2O <=> alpha-D-Glucose + D-Galactose (R01678, EC 3.2.1.23). Catalysed by beta-galactosidase: MNY66_00030.
Galactan => D-Galactose. Galactan + H2O <=> D-Galactose + Galactan (R01105, EC 3.2.1.23). Catalysed by beta-galactosidase: MNY66_00030.
alpha-D-Galactosyl-(1->3)-1D-myo-inositol <=> D-Galactose + myo-Inositol. alpha-D-Galactosyl-(1->3)-1D-myo-inositol + H2O <=> myo-Inositol + D-Galactose (R01194, EC 3.2.1.22). Catalysed by alpha-galactosidase: MNY66_10265.
Raffinose => Sucrose. Raffinose + H2O <=> D-Galactose + Sucrose (R01103, EC 3.2.1.22). Catalysed by alpha-galactosidase: MNY66_10265.
Sucrose => D-Glucose + D-Fructose. Sucrose + H2O <=> D-Fructose + D-Glucose (R00801, EC 3.2.1.20, 3.2.1.26). Catalysed by alpha-glucosidase: MNY66_08155; beta-fructofuranosidase: MNY66_11465, MNY66_12590.
Raffinose => Melibiose. Raffinose + H2O <=> Melibiose + D-Fructose (R02410, EC 3.2.1.26). Catalysed by beta-fructofuranosidase: MNY66_11465, MNY66_12590.
Melibiose => D-Galactose + D-Glucose. Melibiose + H2O <=> D-Galactose + D-Glucose (R01101, EC 3.2.1.22). Catalysed by alpha-galactosidase: MNY66_10265.
Stachyose => D-Galactose + Raffinose. Stachyose + H2O <=> Raffinose + D-Galactose (R03634, EC 3.2.1.22). Catalysed by alpha-galactosidase: MNY66_10265.
Stachyose => D-Gal alpha 1->6D-Gal alpha 1->6D-Glucose. Stachyose + H2O <=> D-Gal alpha 1->6D-Gal alpha 1->6D-Glucose + D-Fructose (R03635, EC 3.2.1.26). Catalysed by beta-fructofuranosidase: MNY66_11465, MNY66_12590.
D-Gal alpha 1->6D-Gal alpha 1->6D-Glucose => Melibiose + D-Galactose. D-Gal alpha 1->6D-Gal alpha 1->6D-Glucose + H2O <=> D-Galactose + Melibiose (R05549, EC 3.2.1.22). Catalysed by alpha-galactosidase: MNY66_10265.
D-Glucose 1-phosphate <=> UDP-glucose. UTP + D-Glucose 1-phosphate <=> Diphosphate + UDP-glucose (R00289, EC 2.7.7.9). Catalysed by UTP--glucose-1-phosphate uridylyltransferase: galU (MNY66_08530).
D-Glucose 1-phosphate <=> alpha-D-Glucose 6-phosphate (R00959, EC 5.4.2.2). Catalysed by phosphoglucomutase: pgm (MNY66_04960).
3-beta-D-Galactosyl-sn-glycerol <=> Glycerol + D-Galactose. 3-beta-D-Galactosyl-sn-glycerol + H2O <=> D-Galactose + Glycerol (R01104, EC 3.2.1.22). Catalysed by alpha-galactosidase: MNY66_10265.
Epimelibiose <=> D-Mannose + D-Galactose. Epimelibiose + H2O <=> D-Mannose + D-Galactose (R01329, EC 3.2.1.22). Catalysed by alpha-galactosidase: MNY66_10265.
Melibiitol <=> D-Sorbitol + D-Galactose. Melibiitol + H2O <=> D-Sorbitol + D-Galactose (R02926, EC 3.2.1.22). Catalysed by alpha-galactosidase: MNY66_10265.
N-Acetyl-D-galactosamine => N-Acetyl-D-galactosamine 6-phosphate. N-Acetyl-D-galactosamine + Protein N(pi)-phospho-L-histidine <=> N-Acetyl-D-galactosamine 6-phosphate + Protein histidine (R08366, EC 2.7.1.-). Catalysed by N-acetylgalactosamine PTS system EIIA component: MNY66_11500, MNY66_01540; N-acetylgalactosamine PTS system EIIB component: MNY66_11515, MNY66_01555; N-acetylgalactosamine PTS system EIIC component: MNY66_11510, MNY66_01550; N-acetylgalactosamine PTS system EIID component: MNY66_11505, MNY66_01545.
N-Acetyl-D-galactosamine 6-phosphate => D-Galactosamine 6-phosphate. N-Acetyl-D-galactosamine 6-phosphate + H2O <=> D-Galactosamine 6-phosphate + Acetate (R05168, EC 3.5.1.-). Catalysed by N-acetylgalactosamine-6-phosphate deacetylase: nagA (MNY66_11495).
D-Galactosamine 6-phosphate => D-Tagatose 6-phosphate. D-Galactosamine 6-phosphate + H2O <=> D-Tagatose 6-phosphate + Ammonia (R08365, EC 3.5.99.-). Catalysed by D-galactosamine 6-phosphate deaminase/isomerase: MNY66_11520.
D-Galactosamine => D-Galactosamine 6-phosphate. D-Galactosamine + Protein N(pi)-phospho-L-histidine <=> D-Galactosamine 6-phosphate + Protein histidine (R08367, EC 2.7.1.-). Catalysed by N-acetylgalactosamine PTS system EIIA component: MNY66_11500, MNY66_01540.

This pathway is Galactose metabolism - Moellerella wisconsensis.
KEGG pathway mwi00052
Class: Metabolism > Carbohydrate metabolism

Modules complete in this genome:
Galactose degradation, Leloir pathway, galactose => alpha-D-glucose-1P (M00632)
UDP-Gal biosynthesis, Gal => UDP-Gal (M00554)
